Cysteine and methionine metabolism - Alienimonas californiensis
KEGG pathway acaf00270
Organism: Alienimonas californiensis (Prokaryotes > Bacteria > Planctomycetota > Alienimonas)
Derived from the reference map by orthology, which does not show that the pathway is active here.
Class: Metabolism > Amino acid metabolism

## Cysteine biosynthesis, serine => cysteine (module M00021, complete in this genome)
1) L-Serine <=> O-Acetyl-L-serine. L-Serine + Acetyl-CoA <=> O-Acetyl-L-serine + CoA (R00586, EC 2.3.1.30). Catalysed by serine O-acetyltransferase: cysE (CA12_00640).
2) O-Acetyl-L-serine + Hydrogen sulfide => L-Cysteine. O-Acetyl-L-serine + Hydrogen sulfide <=> L-Cysteine + Acetate (R00897, EC 2.5.1.47). Catalysed by cysteine synthase: cysK (CA12_21000).

## Methionine biosynthesis, aspartate => homoserine => methionine (module M00017, partly present)
1) L-Aspartate => 4-Phospho-L-aspartate. ATP + L-Aspartate <=> ADP + 4-Phospho-L-aspartate (R00480, EC 2.7.2.4). Catalysed by aspartate kinase: lysC (CA12_17650).
2) 4-Phospho-L-aspartate => L-Aspartate 4-semialdehyde. L-Aspartate 4-semialdehyde + Orthophosphate + NADP+ <=> 4-Phospho-L-aspartate + NADPH + H+ (R02291, EC 1.2.1.11). Catalysed by aspartate-semialdehyde dehydrogenase: asd (CA12_32530).
3) L-Aspartate 4-semialdehyde <=> L-Homoserine. L-Homoserine + NAD+ <=> L-Aspartate 4-semialdehyde + NADH + H+ (R01773, EC 1.1.1.3). Catalysed by homoserine dehydrogenase: hom (CA12_36060). Alternatively: L-Homoserine + NADP+ <=> L-Aspartate 4-semialdehyde + NADPH + H+ (R01775, EC 1.1.1.3). Catalysed by homoserine dehydrogenase: hom.
4) L-Homoserine <=> O-Succinyl-L-homoserine. Succinyl-CoA + L-Homoserine <=> CoA + O-Succinyl-L-homoserine (R01777, EC 2.3.1.46). Catalysed by homoserine O-acetyltransferase/O-succinyltransferase: metX (CA12_11690).
5) O-Succinyl-L-homoserine => L-Cystathionine. O-Succinyl-L-homoserine + L-Cysteine <=> L-Cystathionine + Succinate (R03260, EC 2.5.1.48). Catalysed by cystathionine gamma-synthase: metB (CA12_20980).
6) From the product of step 3: L-Homoserine => O-Phospho-L-homoserine. Reaction R01771. No gene is listed for this step.
7) O-Phospho-L-homoserine => L-Cystathionine. Reaction R13363. No gene is listed for this step.
8) L-Cystathionine => L-Homocysteine. Reaction R01286. No gene is listed for this step.
9) L-Homocysteine => L-Methionine. 5-Methyltetrahydrofolate + L-Homocysteine <=> Tetrahydrofolate + L-Methionine (R00946, EC 2.1.1.13). Catalysed by 5-methyltetrahydrofolate--homocysteine methyltransferase: metH (CA12_01440).

## Methionine degradation (module M00035, partly present)
1) L-Methionine => S-Adenosyl-L-methionine. Orthophosphate + Diphosphate + S-Adenosyl-L-methionine <=> ATP + L-Methionine + H2O (R00177, EC 2.5.1.6). Catalysed by S-adenosylmethionine synthetase: metK (CA12_42140).
2) S-Adenosyl-L-methionine => S-Adenosyl-L-homocysteine. S-Adenosyl-L-methionine + DNA cytosine <=> S-Adenosyl-L-homocysteine + 5-Methylcytosine in DNA (R04858, EC 2.1.1.37). Catalysed by DNA (cytosine-5)-methyltransferase 1: hhaIM (CA12_12180).
3) S-Adenosyl-L-homocysteine => L-Homocysteine. S-Adenosyl-L-homocysteine + H2O <=> Adenosine + L-Homocysteine (R00192, EC 3.13.2.1). Catalysed by adenosylhomocysteinase: CA12_01460.
4) L-Serine + L-Homocysteine => L-Cystathionine. Reaction R01290. No gene is listed for this step.

## Further reactions
  5'-Methylthioadenosine => 5-Methylthio-D-ribose. 5'-Methylthioadenosine + H2O <=> Adenine + 5-Methylthio-D-ribose (R01401, EC 3.2.2.9). Catalysed by adenosylhomocysteine nucleosidase: mtnN (CA12_14590).
  S-Methyl-5-thio-D-ribose 1-phosphate <=> S-Methyl-5-thio-D-ribulose 1-phosphate (R04420, EC 5.3.1.23). Catalysed by methylthioribose-1-phosphate isomerase: mtnA (CA12_43490).
  S-Adenosyl-L-homocysteine => S-Ribosyl-L-homocysteine. S-Adenosyl-L-homocysteine + H2O <=> S-Ribosyl-L-homocysteine + Adenine (R00194, EC 3.2.2.9). Catalysed by adenosylhomocysteine nucleosidase: mtnN.
  L-Homoserine => O-Acetyl-L-homoserine. Acetyl-CoA + L-Homoserine <=> CoA + O-Acetyl-L-homoserine (R01776, EC 2.3.1.31). Catalysed by homoserine O-acetyltransferase/O-succinyltransferase: metX.
  O-Acetyl-L-homoserine => L-Homocysteine. O-Acetyl-L-homoserine + Thiosulfate + Thioredoxin + H+ <=> L-Homocysteine + Sulfite + Thioredoxin disulfide + Acetate (R02026). Catalysed by cystathionine gamma-synthase: metB.
  O-Acetyl-L-homoserine => L-Cystathionine. O-Acetyl-L-homoserine + L-Cysteine <=> L-Cystathionine + Acetate (R03217, EC 2.5.1.48). Catalysed by cystathionine gamma-synthase: metB.
  O-Succinyl-L-homoserine => 2-Oxobutanoate. O-Succinyl-L-homoserine + H2O <=> 2-Oxobutanoate + Succinate + Ammonia (R00999, EC 2.5.1.48). Catalysed by cystathionine gamma-synthase: metB.
  2-Oxobutanoate <=> (S)-2-Aminobutanoate. (S)-2-Aminobutanoate + 2-Oxoglutarate <=> 2-Oxobutanoate + L-Glutamate (R10991, EC 2.6.1.42). Catalysed by branched-chain amino acid aminotransferase: dat (CA12_07830), ilvE (CA12_24450).
  O-Succinyl-L-homoserine => L-Homocysteine. O-Succinyl-L-homoserine + Hydrogen sulfide <=> L-Homocysteine + Succinate (R01288, EC 2.5.1.48). Catalysed by cystathionine gamma-synthase: metB.
  3-Sulfino-L-alanine => 3-Sulfinylpyruvate. 3-Sulfino-L-alanine + 2-Oxoglutarate <=> 3-Sulfinylpyruvate + L-Glutamate (R02619, EC 2.6.1.1). Catalysed by aspartate aminotransferase: CA12_04330, CA12_31290.
  L-Cysteine <=> Mercaptopyruvate. L-Cysteine + 2-Oxoglutarate <=> Mercaptopyruvate + Glutamate (R00896, EC 2.6.1.1). Catalysed by aspartate aminotransferase: CA12_04330, CA12_31290.
  L-Cysteate <=> 3-Sulfopyruvate. L-Cysteate + 2-Oxoglutarate <=> 3-Sulfopyruvate + L-Glutamate (R02433, EC 2.6.1.1). Catalysed by aspartate aminotransferase: CA12_04330, CA12_31290.
  L-Serine => Dehydroalanine. L-Serine <=> Dehydroalanine + H2O (R00590, EC 4.3.1.17). Catalysed by L-serine dehydratase: tdcG (CA12_31220).
  O-Phospho-L-serine <=> 3-Phosphonooxypyruvate. O-Phospho-L-serine + 2-Oxoglutarate <=> 3-Phosphonooxypyruvate + L-Glutamate (R04173, EC 2.6.1.52). Catalysed by phosphoserine aminotransferase: serC (CA12_30150).
  3-Phosphonooxypyruvate <=> 3-Phospho-D-glycerate. 3-Phospho-D-glycerate + NAD+ <=> 3-Phosphonooxypyruvate + NADH + H+ (R01513, EC 1.1.1.95). Catalysed by D-3-phosphoglycerate dehydrogenase / 2-oxoglutarate reductase: serA (CA12_16700), hprA (CA12_22480).
  O-Phospho-L-serine => L-Cysteine. O-Phospho-L-serine + Hydrogen sulfide <=> L-Cysteine + Orthophosphate (R07274, EC 2.5.1.47). Catalysed by cysteine synthase: cysK.
  (2R)-3-Sulfolactate <=> 3-Sulfopyruvate. (2R)-3-Sulfolactate + NAD+ <=> 3-Sulfopyruvate + NADH + H+ (R07136, EC 1.1.1.37). Catalysed by malate dehydrogenase: mdh (CA12_04080).

## Modules complete in this genome
  Cysteine biosynthesis, serine => cysteine (M00021)
